Cell wall biosynthesis in Anaerostipes hadrus ERR1022288
Subsystem of AGORA2 Anaerostipes hadrus ERR1022288, a genome-scale metabolic model of Anaerostipes hadrus ERR1022288, version 2.01. It holds 38 reactions and 21 genes.

1. CDP-glycerol polyglycerophosphate glycerophosphotransferase
   N-Acetyl-beta-D-mannosaminyl-1,4-N-acetyl-D- glucosaminyldiphosphoundecaprenol + 45 CDPglycerol <=> 45 CMP + 45 H+ + Prenol-45n teichoic acid  (cytosol)
   Genes: (ERR1022288.contigs.RAST.CDS.2352 or ERR1022288.contigs.RAST.CDS.2350) and unknown gene

2. D-alanine-polyphosphoribitol ligase
   45 D-alanine + 45 ATP + Prenol-45n teichoic acid => 45 AMP + 45 H2O + 45 Diphosphate + Prenol-45n teichoic acid-alanine substituted  (cytosol)

3. Teichoic acid D-alanine substituted export
   Peptidoglycan polymer (n-1 subunits) + Prenol-45n teichoic acid-alanine substituted <=> glycerol teichoic acid (n=45), linked, D-ala substituted + Undecaprenyl phosphate  (cytosol)
   Genes: ERR1022288.contigs.RAST.CDS.2348 and unknown gene

4. UDP-N-acetylglucosamine:undecaprenylphosphate N-acetylglucosamine -1-phosphate transferase, EC 2.7.8.33
   UDP-N-acetyl-alpha-D-glucosamine(2-) + Undecaprenyl phosphate => UMP + Undecaprenyl diphospho N-acetyl-glucosamine  (cytosol)

5. Minor teichoic acid synthesis (n=30)
   H2O + 30 UDP-N-acetyl-D-galactosamine(2-) + 30 UDPglucose <=> minor teichoic acid (acetylgalactosamine glucose phosphate, n=30) + 30 UDP + 30 UMP  (cytosol)

6. phospho-N-acetylmuramoyl-pentapeptide-transferase (gamma-glutamate), EC 2.7.8.13
   UDP-N-acetylmuramoyl-L-alanyl-gamma-D-glutamyl-L-lysyl-D-alanyl-D-alanine + Undecaprenyl phosphate => Undecaprenyl-diphospho-N-acetylmuramoyl-L-alanyl-gamma-D-glutamyl-L-lysyl-D-alanyl-D-alanine + UMP  (cytosol)
   Genes: ERR1022288.contigs.RAST.CDS.823 or ERR1022288.contigs.RAST.CDS.101

7. UDP-N-acetylglucosamine-N-acetylmuramyl-(pentapeptide)pyrophosphoryl-undecaprenol N-acetylglucosamine transferase, EC 2.4.1.227
   Undecaprenyl-diphospho-N-acetylmuramoyl-L-alanyl-gamma-D-glutamyl-L-lysyl-D-alanyl-D-alanine + UDP-N-acetyl-alpha-D-glucosamine(2-) => H+ + Undecaprenyl-diphospho-N-acetylmuramoyl-(N-acetylglucosamine)-L-alanyl-gamma-D-glutamyl-L-lysyl-D-alanyl-D-alanine + UDP  (cytosol)
   Genes: ERR1022288.contigs.RAST.CDS.477

8. glutamine synthetase (uaaGgla), EC 6.3.1.2
   ATP + Ammonium + Undecaprenyl-diphospho-N-acetylmuramoyl-(N-acetylglucosamine)-L-alanyl-gamma-D-glutamyl-L-lysyl-D-alanyl-D-alanine => ADP + H+ + phosphate + Undecaprenyl-diphospho-N-acetylmuramoyl-(N-acetylglucosamine)-L-alanyl-D-isoglutaminyl-L-lysyl-D-alanyl-D-alanine  (cytosol)
   Genes: ERR1022288.contigs.RAST.CDS.1568

9. phospho-N-acetylmuramoyl-pentapeptide-transferase (meso-2,6-diaminopimelate), EC 2.7.8.13
   Undecaprenyl phosphate + UDP-N-acetylmuramoyl-L-alanyl-D-glutamyl-meso-2,6-diaminopimeloyl-D-alanyl-D-alanine => Undecaprenyl-diphospho-N-acetylmuramoyl-L-alanyl-D-glutamyl-meso-2,6-diaminopimeloyl-D-alanyl-D-alanine + UMP  (cytosol)
   Genes: ERR1022288.contigs.RAST.CDS.823 or ERR1022288.contigs.RAST.CDS.101

10. UDP-N-acetylglucosamine-N-acetylmuramyl-(pentapeptide)pyrophosphoryl-undecaprenol N-acetylglucosamine transferase, EC 2.4.1.227
   UDP-N-acetyl-alpha-D-glucosamine(2-) + Undecaprenyl-diphospho-N-acetylmuramoyl-L-alanyl-D-glutamyl-meso-2,6-diaminopimeloyl-D-alanyl-D-alanine => H+ + Undecaprenyl-diphospho-N-acetylmuramoyl-(N-acetylglucosamine)-L-ala-D-glu-meso-2,6-diaminopimeloyl-D-ala-D-ala + UDP  (cytosol)
   Genes: ERR1022288.contigs.RAST.CDS.477

11. glutamine synthetase (uaagmda), EC 6.3.1.2
   ATP + Ammonium + Undecaprenyl-diphospho-N-acetylmuramoyl-(N-acetylglucosamine)-L-ala-D-glu-meso-2,6-diaminopimeloyl-D-ala-D-ala => ADP + H+ + phosphate + Undecaprenyl-diphospho-N-acetylmuramoyl-(N-acetylglucosamine)-L-alanyl-D-glutaminyl-meso-2,6-diaminopimeloyl-D-alanyl-D-alanine  (cytosol)
   Genes: ERR1022288.contigs.RAST.CDS.1568

12. Peptidoglycan subunit synthesis
   Peptidoglycan polymer (n-1 subunits) + H+ + Undecaprenyl-diphospho-N-acetylmuramoyl-(N-acetylglucosamine)-L-ala-D-glu-meso-2,6-diaminopimeloyl-D-ala-D-ala => Peptidoglycan polymer (n subunits) + CO2 + Undecaprenyl diphosphate  (cytosol)
   Genes: ERR1022288.contigs.RAST.CDS.1345 or ERR1022288.contigs.RAST.CDS.1153

13. undecaprenyl-diphosphatase, EC 3.6.1.27
   H2O + Undecaprenyl diphosphate => H+ + phosphate + Undecaprenyl phosphate  (cytosol)
   Genes: ERR1022288.contigs.RAST.CDS.357

14. Teichoic acid glucose substituted export
   Peptidoglycan polymer (n-1 subunits) + Prenol-45n teichoic acid-glucose substituted <=> glycerol teichoic acid (n=45), linked, glucose substituted + Undecaprenyl phosphate  (cytosol)
   Genes: ERR1022288.contigs.RAST.CDS.2348 and unknown gene

15. Teichoic acid unsubstituted export
   Peptidoglycan polymer (n-1 subunits) + Prenol-45n teichoic acid <=> glycerol teichoic acid (n=45), linked, unsubstituted + Undecaprenyl phosphate  (cytosol)
   Genes: ERR1022288.contigs.RAST.CDS.2348 and unknown gene

16. Polyglycerol-phosphate alpha-glucosyltransferase
   Prenol-45n teichoic acid + 45 UDPglucose <=> 45 H+ + Prenol-45n teichoic acid-glucose substituted + 45 UDP  (cytosol)

17. glucosamine-1-phosphate N-acetyltransferase, EC 2.3.1.157
   Acetyl-CoA + D-Glucosamine 1-phosphate => N-Acetyl-D-glucosamine 1-phosphate + CoA + H+  (cytosol)
   Genes: unknown gene and ERR1022288.contigs.RAST.CDS.182

18. glutamine synthetase (uaaAgld), EC 6.3.1.2
   ATP + Ammonium + Undecaprenyl-diphospho-N-acetylmuramoyl-(N-acetylglucosamine)-L-alanyl-D-glutamyl-L-lysyl-D-alanyl-D-alanine => ADP + H+ + phosphate + Undecaprenyl-diphospho-N-acetylmuramoyl-(N-acetylglucosamine)-L-alanyl-D-glutaminyl-L-lysyl-D-alanyl-D-alanine  (cytosol)
   Genes: ERR1022288.contigs.RAST.CDS.1568

19. Hexadecanoyl(palmitoyl)-glycerol-3-phosphate O-acyltransferase
   Glycerol 3-phosphate + fa6coa,Iso-C16:0 CoA Isohexadecanoyl-CoA <=> 1-hexadecanoyl-sn-glycerol 3-phosphate + CoA  (cytosol)
   Genes: ERR1022288.contigs.RAST.CDS.339 and ERR1022288.contigs.RAST.CDS.1259

20. phosphoglucosamine mutase, EC 5.4.2.10
   D-Glucosamine 1-phosphate <=> D-Glucosamine 6-phosphate  (cytosol)
   Genes: ERR1022288.contigs.RAST.CDS.1887 or ERR1022288.contigs.RAST.CDS.1416

21. Stearoyl-glycerol-3-phosphate O-acyltransferase
   Glycerol 3-phosphate + Stearoyl-CoA (n-C18:0CoA) => 1-octadecanoyl-sn-glycerol 3-phosphate + CoA  (cytosol)
   Genes: ERR1022288.contigs.RAST.CDS.339 and ERR1022288.contigs.RAST.CDS.1259

22. Tetradecanoyl-CoA(myristoyl)-glycerol-3-phosphate O-acyltransferase
   Glycerol 3-phosphate + Tetradecanoyl-CoA (n-C14:0CoA) <=> 1-tetradecanoyl-sn-glycerol 3-phosphate + CoA  (cytosol)
   Genes: ERR1022288.contigs.RAST.CDS.1259 and ERR1022288.contigs.RAST.CDS.339

23. DTDP-4-Dehydrorhamnose 3, 5-Epimerase, EC 5.1.3.13
   dTDP-4-dehydro-6-deoxy-alpha-D-glucose(2-) => dTDP-4-dehydro-6-deoxy-L-mannose(2-)  (cytosol)
   Genes: ERR1022288.contigs.RAST.CDS.1177

24. myristoyl-lipoteichoic acid synthesis (n=24), linked, unsubstituted, EC 2.7.8.12
   24 CDPglycerol + Diglucosyl-1,2 dimyristoylglycerol <=> 24 CMP + 24 H+ + Myristoyllipoteichoic acid (n=24), linked, unsubstituted  (cytosol)
   Genes: ERR1022288.contigs.RAST.CDS.2350 or ERR1022288.contigs.RAST.CDS.2352

25. palmitoyl-lipoteichoic acid synthesis (n=24), linked, unsubstituted, EC 2.7.8.12
   24 CDPglycerol + Diglucosyl-1,2 dipalmitoylglycerol <=> 24 CMP + 24 H+ + Palmitoyllipoteichoic acid (n=24), linked, unsubstituted  (cytosol)
   Genes: ERR1022288.contigs.RAST.CDS.2350 or ERR1022288.contigs.RAST.CDS.2352

26. stearoyl-lipoteichoic acid synthesis (n=24), linked, unsubstituted, EC 2.7.8.12
   24 CDPglycerol + Diglucosyl-1,2 distearoylglycerol <=> 24 CMP + 24 H+ + Stearoyllipoteichoic acid (n=24), linked, unsubstituted  (cytosol)
   Genes: ERR1022288.contigs.RAST.CDS.2352 or ERR1022288.contigs.RAST.CDS.2350

27. anteisopentadecanoyl-lipoteichoic acid synthesis (n=24), linked, unsubstituted, EC 2.7.8.12
   24 CDPglycerol + Diglucosyl-1,2 dianteisopentadecanoylglycerol <=> Anteisopentadecanoyllipoteichoic acid (n=24), linked, unsubstituted + 24 CMP + 24 H+  (cytosol)
   Genes: ERR1022288.contigs.RAST.CDS.2352 or ERR1022288.contigs.RAST.CDS.2350

28. anteisoheptadecanoyl-lipoteichoic acid synthesis (n=24), linked, unsubstituted, EC 2.7.8.12
   24 CDPglycerol + Diglucosyl-1,2 dianteisoheptadecanoylglycerol <=> Anteisoheptadecanoyllipoteichoic acid (n=24), linked, unsubstituted + 24 CMP + 24 H+  (cytosol)
   Genes: ERR1022288.contigs.RAST.CDS.2350 or ERR1022288.contigs.RAST.CDS.2352

29. isotetradecanoyl-lipoteichoic acid synthesis (n=24), linked, unsubstituted, EC 2.7.8.12
   24 CDPglycerol + Diglucosyl-1,2 diisotetradecanoylglycerol <=> 24 CMP + 24 H+ + Isotetradecanoyllipoteichoic acid (n=24), linked, unsubstituted  (cytosol)
   Genes: ERR1022288.contigs.RAST.CDS.2352 or ERR1022288.contigs.RAST.CDS.2350

30. isopentadecanoyl-lipoteichoic acid synthesis (n=24), linked, unsubstituted, EC 2.7.8.12
   24 CDPglycerol + Diglucosyl-1,2 diisopentadecanoylglycerol <=> 24 CMP + 24 H+ + Isopentadecanoyllipoteichoic acid (n=24), linked, unsubstituted  (cytosol)
   Genes: ERR1022288.contigs.RAST.CDS.2350 or ERR1022288.contigs.RAST.CDS.2352

31. isohexadecanoyl-lipoteichoic acid synthesis (n=24), linked, unsubstituted, EC 2.7.8.12
   24 CDPglycerol + Diglucosyl-1,2 diisohexadecanoylglycerol <=> 24 CMP + 24 H+ + Isohexadecanoyllipoteichoic acid (n=24), linked, unsubstituted  (cytosol)
   Genes: ERR1022288.contigs.RAST.CDS.2350 or ERR1022288.contigs.RAST.CDS.2352

32. isoheptadecanoyl-lipoteichoic acid synthesis (n=24), linked, unsubstituted, EC 2.7.8.12
   24 CDPglycerol + Diglucosyl-1,2 diisoheptadecanoylglycerol <=> 24 CMP + 24 H+ + Isoheptadecanoyllipoteichoic acid (n=24), linked, unsubstituted  (cytosol)
   Genes: ERR1022288.contigs.RAST.CDS.2350 or ERR1022288.contigs.RAST.CDS.2352

33. UDP-N-acetylenolpyruvoylglucosamine reductase, EC 1.1.1.158
   H+ + NADPH + UDP-N-acetyl-3-O-(1-carboxyvinyl)-D-glucosamine => NADP+ + UDP-N-acetylmuramate  (cytosol)
   Genes: ERR1022288.contigs.RAST.CDS.1485

34. UDP-N-acetylmuramoyl-L-alanine synthetase, EC 6.3.2.8
   L-alanine + ATP + UDP-N-acetylmuramate => ADP + H+ + phosphate + UDP-N-acetylmuramoyl-L-alanine  (cytosol)
   Genes: ERR1022288.contigs.RAST.CDS.1349

35. UDP-N-acetylmuramoyl-L-alanyl-D-glutamate synthetase, EC 6.3.2.9
   ATP + D-Glutamate + UDP-N-acetylmuramoyl-L-alanine => ADP + H+ + phosphate + UDP-N-acetylmuramoyl-L-alanyl-D-glutamate  (cytosol)
   Genes: ERR1022288.contigs.RAST.CDS.100

36. UDP-N-acetylmuramoyl-L-alanyl-D-glutamyl-meso-2,6-diaminopimelate synthetase, EC 6.3.2.13
   meso-2,6-Diaminoheptanedioate + ATP + UDP-N-acetylmuramoyl-L-alanyl-D-glutamate => ADP + H+ + phosphate + UDP-N-acetylmuramoyl-L-alanyl-D-gamma-glutamyl-meso-2,6-diaminopimelate  (cytosol)
   Genes: ERR1022288.contigs.RAST.CDS.343

37. UDP-N-acetylmuramoyl-L-alanyl-D-glutamyl-meso-2,6-diaminopimeloyl-D-alanyl-D-alanine synthetase, EC 6.3.2.15
   D-Alanyl-D-alanine + ATP + UDP-N-acetylmuramoyl-L-alanyl-D-gamma-glutamyl-meso-2,6-diaminopimelate => ADP + H+ + phosphate + UDP-N-acetylmuramoyl-L-alanyl-D-glutamyl-meso-2,6-diaminopimeloyl-D-alanyl-D-alanine  (cytosol)

38. Undecaprenyl diphosphate synthase, EC 2.5.1.31
   Farnesyl diphosphate + 8 Isopentenyl diphosphate => 8 Diphosphate + Undecaprenyl diphosphate  (cytosol)
   Genes: ERR1022288.contigs.RAST.CDS.1089

Genes: ERR1022288.contigs.RAST.CDS.2352, ERR1022288.contigs.RAST.CDS.2350, ERR1022288.contigs.RAST.CDS.182, ERR1022288.contigs.RAST.CDS.1568, ERR1022288.contigs.RAST.CDS.339, ERR1022288.contigs.RAST.CDS.1259, ERR1022288.contigs.RAST.CDS.823, ERR1022288.contigs.RAST.CDS.101, ERR1022288.contigs.RAST.CDS.1345, ERR1022288.contigs.RAST.CDS.1153, ERR1022288.contigs.RAST.CDS.1887, ERR1022288.contigs.RAST.CDS.1416, ERR1022288.contigs.RAST.CDS.1177, ERR1022288.contigs.RAST.CDS.2348, ERR1022288.contigs.RAST.CDS.343, ERR1022288.contigs.RAST.CDS.477, ERR1022288.contigs.RAST.CDS.100, ERR1022288.contigs.RAST.CDS.1349, ERR1022288.contigs.RAST.CDS.1485, ERR1022288.contigs.RAST.CDS.357, ERR1022288.contigs.RAST.CDS.1089